A KEGG organism pathway
Organism: Pontibacter actiniarum (Prokaryotes > Bacteria > Bacteroidota > Pontibacter)
The steps and any description are KEGG's general ones. This genome's genes are matched to them by orthology.
Only part of this genome's gene assignments is listed here.

Reactions:
- L-Glutamate => L-Glutamyl 5-phosphate. ATP + L-Glutamate <=> ADP + L-Glutamyl 5-phosphate (R00239, EC 2.7.2.11). Catalysed by glutamate 5-kinase: CA264_07725.
- L-Glutamyl 5-phosphate => L-Glutamate 5-semialdehyde. L-Glutamate 5-semialdehyde + Orthophosphate + NADP+ <=> L-Glutamyl 5-phosphate + NADPH + H+ (R03313, EC 1.2.1.41). Catalysed by glutamate-5-semialdehyde dehydrogenase: CA264_07720.

Name of this pathway: Carbapenem biosynthesis - Pontibacter actiniarum
KEGG pathway pact00332
Class: Metabolism > Biosynthesis of other secondary metabolites
